Lysine biosynthesis in Olivibacter sitiensis DSM 17696
Subsystem of EMBL GEMs Olivibacter sitiensis DSM 17696, a genome-scale metabolic model of Olivibacter sitiensis DSM 17696. It holds 3 reactions and 2 genes.
The model file names no subsystems; reactions are grouped by the subsystem or pathway that their identifiers have in BiGG, VMH, KEGG or MetaCyc, so a group may be only a fragment of its pathway.

reaction | equation | compartment | EC | gene rule | PMID
L-2,3,4,5-tetrahydrodipicolinate N2-acetyltransferase | Acetyl-CoA + H2O + 2,3,4,5-Tetrahydrodipicolinate -> CoA + N-Acetyl-L-2-amino-6-oxopimelate | cytosol | 2.3.1.89 | WP_028297284.1 | -
E N-acetyl-L,L-diaminopimelate aminotransferase | L-Glutamate + N-Acetyl-L-2-amino-6-oxopimelate <-> 2-Oxoglutarate + N6-Acetyl-LL-2,6-diaminoheptanedioate | cytosol | 2.6.1.- | WP_036600874.1 | -
N-acetyl-L,L-diaminopimelate deacetylase | H2O + N6-Acetyl-LL-2,6-diaminoheptanedioate <-> LL-2,6-Diaminoheptanedioate + Acetate | cytosol | 3.5.1.47 | - | -